Organism: Capsicum annuum

Inferred computationally, by protein orthology, from the curated rice pathway; names of forms and residue numbers follow that pathway's proteins.

Steps:

Step 1: Lipid-A-disaccharide synthase
2,3-bis(3-hydroxymyristoyl)-beta-D-glucosaminyl 1-phosphate + UDP-2,3-bis(3-hydroxymyristoyl)glucosamine → lipid A disaccharide + UDP
Location: cytosol
Catalysed by: T459_19904, lipid-A-disaccharide synthase activity (EC 2.4.1.182)
Where:
  2,3-bis(3-hydroxymyristoyl)-beta-D-glucosaminyl 1-phosphate = lipid X
  UDP-2,3-bis(3-hydroxymyristoyl)glucosamine = UDP-2,3-bis(3-hydroxytetradecanoyl)-D-glucosamine
  lipid A disaccharide = 2,3,2',3'-tetrakis(3-hydroxytetradecanoyl)-alpha-D-glucosaminyl-1,6-beta-D-glucosamine 1-phosphate

Members (1): T459_19904

Name of the pathway: Lipid-A-precursor biosynthesis
Plant Reactome R-CAN-1119323

Parent pathway: Fatty acid and lipid metabolism